Organism: Aquamicrobium aerolatum DSM 21857. Proteins placed by automatic annotation (unreviewed entries).

Other members. Genes: SAMN03080618_01796 (A0A1I3MLJ0)

Pathway: urate degradation (purine metabolism) in Aquamicrobium aerolatum DSM 21857.
